One subsystem of EMBL GEMs Methylophaga muralis Bur 1, a genome-scale metabolic model of Methylophaga muralis Bur 1: 12 reactions and 15 genes.
The model file names no subsystems; reactions are grouped by the subsystem or pathway that their identifiers have in BiGG, VMH, KEGG or MetaCyc, so a group may be only a fragment of its pathway.

- Cys-Gly + H2O → L-Cysteine + Glycine in the cytosol. Alanyl aminopeptidase (cys-gly) (EC 3.4.13.18), encoded by WP_069295094.1 or WP_069295170.1.
- O-Acetyl-L-serine + Reduced thioredoxin + Thiosulfate ⇌ Acetate + L-Cysteine + H+ + Sulfite + Oxidized thioredoxin in the cytosol. Cysteine synthase  Thiosulfate (EC 2.5.1.47, 2.5.1.49, 4.2.99.8), encoded by WP_069296330.1.
- L-Cysteine + H2O → Hydrogen sulfide + Ammonium + Pyruvate in the cytosol. Cysteine Desulfhydrase (EC 4.4.1.8), encoded by WP_069296052.1.
- O-Acetyl-L-serine + Hydrogen sulfide → Acetate + L-Cysteine + H+ in the cytosol. Cysteine synthase (EC 2.5.1.65), encoded by WP_069296203.1 or WP_069296330.1.
- O-Acetyl-L-serine + Hydrogen sulfide → Acetate + L-Cysteine in the cytosol. Cysteine synthase (EC 2.5.1.47, 2.5.1.65), encoded by WP_069296330.1.
- ATP + GTP + H2O + Sulfate → Adenosine 5'-phosphosulfate + GDP + Phosphate + Diphosphate in the cytosol. Sulfate adenyltransferase (EC 2.7.7.4), encoded by WP_084003106.1 or (WP_069297081.1 and WP_069297082.1).
- Adenosine 5'-phosphosulfate + ATP → ADP + H+ + 3'-Phosphoadenylyl sulfate in the cytosol. Adenylyl-sulfate kinase (EC 2.7.1.25), no gene assigned.
- Glutaredoxin (reduced) + 3'-Phosphoadenylyl sulfate → Glutaredoxin (oxidized) + 2 H+ + Adenosine 3',5'-bisphosphate + Sulfite in the cytosol. Phosphoadenylyl-sulfate reductase (glutaredoxin) (EC 1.8.4.8), encoded by WP_069294908.1 or WP_069296039.1.
- H2O + Adenosine 3',5'-bisphosphate → AMP + Phosphate in the cytosol. 3',5'-bisphosphate nucleotidase (EC 3.1.3.7), no gene assigned.
- Acetyl-CoA + L-Serine ⇌ O-Acetyl-L-serine + Coenzyme A in the cytosol. Serine O-acetyltransferase (EC 2.3.1.30), encoded by WP_069296342.1 or WP_069296999.1 or WP_069297130.1 or WP_069297131.1.
- O-Acetyl-L-serine + Thiosulfate → Acetate + S-Sulfo-L-cysteine in the cytosol. O-acetyl-L-serine sulfhydrylase (EC 2.5.1.47), encoded by WP_069296203.1 or WP_069296330.1 or WP_069296617.1.
- 2 Reduced glutathione + S-Sulfo-L-cysteine → L-Cysteine + Oxidized glutathione + H+ + Sulfite in the cytosol. S-sulfo-L-cysteine sulfite lyase, no gene assigned.

Genes: WP_069296330.1, WP_069295094.1, WP_069295170.1, WP_069296052.1, WP_069296203.1, WP_069294908.1, WP_069296039.1, WP_084003106.1, WP_069297081.1, WP_069297082.1, WP_069296342.1, WP_069296999.1, WP_069297130.1, WP_069297131.1, WP_069296617.1

Subsystem: Cysteine Metabolism